# Ascorbate and aldarate metabolism - Lonchura striata (white-rumped munia)
KEGG pathway lsr00053
Organism: Lonchura striata (white-rumped munia) (Eukaryotes > Animals > Birds > Passeriformes)
Genes are placed on KEGG's reference pathway by orthology. The organism may not use every step.
Class: Metabolism > Carbohydrate metabolism

Ascorbate biosynthesis, animals, glucose-1P => ascorbate (module M00129, complete in this genome)
1. D-Glucose 1-phosphate => UDP-glucose. UTP + D-Glucose 1-phosphate <=> Diphosphate + UDP-glucose (R00289, EC 2.7.7.9). Catalysed by UTP--glucose-1-phosphate uridylyltransferase: UGP2 (110484876).
2. UDP-glucose => UDP-glucuronate. UDP-glucose + H2O + 2 NAD+ <=> UDP-glucuronate + 2 NADH + 2 H+ (R00286, EC 1.1.1.22). Catalysed by UDPglucose 6-dehydrogenase: UGDH (110472008).
3. UDP-glucuronate <=> beta-D-Glucuronoside. UDP-glucuronate + ROH <=> UDP + beta-D-Glucuronoside (R01383, EC 2.4.1.17). Catalysed by glucuronosyltransferase: 110471710, 110475456.
4. beta-D-Glucuronoside => D-Glucuronate. H2O + beta-D-Glucuronoside <=> D-Glucuronate + Alcohol (R01478, EC 3.2.1.31). Catalysed by beta-glucuronidase: GUSB (110482007); klotho: KL (110476704).
5. D-Glucuronate <=> L-Gulonate. L-Gulonate + NADP+ <=> D-Glucuronate + NADPH + H+ (R01481, EC 1.1.1.2). Catalysed by alcohol dehydrogenase (NADP+): AKR1A1 (110469644).
6. L-Gulonate <=> L-Gulono-1,4-lactone. L-Gulono-1,4-lactone + H2O <=> L-Gulonate (R02933, EC 3.1.1.17). Catalysed by gluconolactonase: 110479365, 110479384.
7. L-Gulono-1,4-lactone => Ascorbate. L-Gulono-1,4-lactone + Oxygen <=> L-xylo-Hexulonolactone + Hydrogen peroxide (R03184, EC 1.1.3.8). Catalysed by L-gulonolactone oxidase: 110477408. Then: Ascorbate <=> L-xylo-Hexulonolactone (R00647). Non-enzymatic. Alternatively: L-Gulono-1,4-lactone + Oxygen <=> Ascorbate + Hydrogen peroxide (R10053, EC 1.1.3.8). Catalysed by L-gulonolactone oxidase: 110477408.

Further reactions
myo-Inositol => D-Glucuronate. myo-Inositol + Oxygen <=> D-Glucuronate + H2O (R01184, EC 1.13.99.1). Catalysed by inositol oxygenase: MIOX (110479249).
UDP-glucuronate => D-Glucuronate. UDP-glucuronate + H2O <=> UDP + D-Glucuronate (R08615, EC 2.4.1.17). Catalysed by glucuronosyltransferase: 110471710, 110475456.
D-Glucuronolactone <=> D-Glucarate. D-Glucuronolactone + NAD+ + 2 H2O <=> D-Glucarate + NADH + H+ (R02957, EC 1.2.1.3). Catalysed by aldehyde dehydrogenase (NAD+): ALDH2 (110478171), ALDH16A1 (110481431); aldehyde dehydrogenase family 9 member A1: ALDH9A1 (110478928); aldehyde dehydrogenase family 7 member A1: ALDH7A1 (110467766).
2,5-Dioxopentanoate <=> 2-Oxoglutarate. 2,5-Dioxopentanoate + NADP+ + H2O <=> 2-Oxoglutarate + NADPH + H+ (R00264, EC 1.2.1.3). Catalysed by aldehyde dehydrogenase (NAD+): ALDH2, ALDH16A1.

Modules complete in this genome
Ascorbate biosynthesis, animals, glucose-1P => ascorbate (M00129)
